Organism: Corynebacterium falsenii. Proteins placed by automatic annotation (unreviewed entries).

Member: aconitate hydratase (EC 4.2.1.3); 2-methylisocitrate dehydratase (EC 4.2.1.99). Genes: D3M95_03800 (A0A418Q892)
  citrate = D-threo-isocitrate [RHEA:10336]
  (2S,3R)-3-hydroxybutane-1,2,3-tricarboxylate = 2-methyl-cis-aconitate + H2O [RHEA:17941]
Member: 2-methylisocitrate dehydratase (EC 4.2.1.99). Genes: leuC (D3M95_06245, A0A418Q716)
  (2S,3R)-3-hydroxybutane-1,2,3-tricarboxylate = 2-methyl-cis-aconitate + H2O [RHEA:17941]

Pathway: propanoate degradation (organic acid metabolism) in Corynebacterium falsenii.
